# Biosynthesis of various antibiotics - Saccharopolyspora sp. ASAGF58
KEGG pathway sacg00998
Organism: Saccharopolyspora sp. ASAGF58 (Prokaryotes > Bacteria > Actinomycetota > Saccharopolyspora)
Genes are placed on KEGG's reference pathway by orthology. The organism may not use every step.
Class: Metabolism > Biosynthesis of other secondary metabolites

## Reactions
  Anthraniloyl-CoA => 2-Methylquinolin-4-ol. Anthraniloyl-CoA + 2 Malonyl-CoA <=> 2-Methylquinolin-4-ol + 3 CO2 + 3 CoA (R12049, EC 2.3.1.-). Catalysed by acyl carrier protein: FDZ84_02295, FDZ84_11070, FDZ84_19790, FDZ84_34345, FDZ84_34595, FDZ84_37500.
  L-Aspartate => (2S)-2-Nitrobutanedioate. L-Aspartate + 3 NADPH + 3 H+ + 3 Oxygen <=> (2S)-2-Nitrobutanedioate + 3 NADP+ + 4 H2O (R12907, EC 1.14.13.248). Catalysed by L-aspartate N-monooxygenase (nitrosuccinate-forming): FDZ84_06750.
  (2S)-2-Nitrobutanedioate => Nitrite. (2S)-2-Nitrobutanedioate <=> Fumarate + Nitrite (R12947, EC 4.3.99.5). Catalysed by nitrosuccinate lyase: FDZ84_06755.
  O-Phospho-L-serine => N-[(2S)-2-Amino-2-carboxyethyl]-L-glutamate. O-Phospho-L-serine + L-Glutamate <=> N-[(2S)-2-Amino-2-carboxyethyl]-L-glutamate + Orthophosphate (R11705, EC 2.5.1.140). Catalysed by N-(2-amino-2-carboxyethyl)-L-glutamate synthase: sbnA (FDZ84_26430).
  N-[(2S)-2-Amino-2-carboxyethyl]-L-glutamate => L-2,3-Diaminopropanoate. N-[(2S)-2-Amino-2-carboxyethyl]-L-glutamate + NAD+ + H2O <=> 2-Oxoglutarate + L-2,3-Diaminopropanoate + NADH + H+ (R11655, EC 1.5.1.51). Catalysed by N-[(2S)-2-amino-2-carboxyethyl]-L-glutamate dehydrogenase: sbnB (FDZ84_26435).
